Organism: Halopenitus persicus CBA1233, genome GCF_002355635.1 (Euryarchaeota); 9 of 14 orthologous groups of one pathway present.

- GlnS, Glutamyl-tRNA synthetase (COG0008; EC 6.1.1.17): CPZ00_RS01470 (WP_096389040.1, 588 aa)
  tRNA(Glu) + L-glutamate + ATP = L-glutamyl-tRNA(Glu) + AMP + diphosphate
- HemA, Glutamyl-tRNA reductase (COG0373; EC 1.2.1.70): CPZ00_RS03755 (WP_096389694.1, 448 aa)
  (S)-4-amino-5-oxopentanoate + tRNA(Glu) + NADP(+) = L-glutamyl-tRNA(Glu) + NADPH + H(+)
- HemL, Glutamate-1-semialdehyde aminotransferase (COG0001; EC 5.4.3.8): CPZ00_RS07080 (WP_096390261.1, 447 aa), CPZ00_RS08280 (WP_096390461.1, 460 aa)
  (S)-4-amino-5-oxopentanoate = 5-aminolevulinate
- HemB, Delta-aminolevulinic acid dehydratase (porphobilinogen synthase) (COG0113; EC 4.2.1.24): CPZ00_RS07340 (WP_096390307.1, 326 aa)
  2 5-aminolevulinate = porphobilinogen + 2 H2O + H(+)
- HemC, Porphobilinogen deaminase (COG0181; EC 2.5.1.61): CPZ00_RS07085 (WP_096390262.1, 372 aa)
  4 porphobilinogen + H2O = hydroxymethylbilane + 4 NH4(+)
- HemD, Uroporphyrinogen-III synthase (COG1587; EC 4.2.1.75): CPZ00_RS07095 (WP_096390264.1, 261 aa)
  hydroxymethylbilane = uroporphyrinogen III + H2O
- HemE, Uroporphyrinogen-III decarboxylase (COG0407; EC 4.1.1.37): CPZ00_RS04100 (WP_096389759.1, 319 aa)
  uroporphyrinogen III + 4 H(+) = coproporphyrinogen III + 4 CO2
- HemY, Protoporphyrinogen IX oxidase (COG1232; EC 1.3.3.4): CPZ00_RS15825 (WP_233255131.1, 516 aa)
  protoporphyrinogen IX + 3 O2 = protoporphyrin IX + 3 H2O2
- CysG2, Siroheme synthase (precorrin-2 oxidase/ferrochelatase domain) (COG1648; EC 1.3.1.76): CPZ00_RS03760 (WP_096389695.1, 244 aa)
  precorrin-2 + NAD(+) = sirohydrochlorin + NADH + 2 H(+)
Not found in this genome: HemF (COG0408), HemN (COG0635), FldA (COG0716), HemJ (COG1981), HemH (COG0276)

Pathway or system: Heme biosynthesis.
